Organism: Corynebacterium silvaticum. Proteins placed by automatic annotation (unreviewed entries).

Sub-pathway: S-adenosyl-L-methionine from L-methionine
Step 1 of 1: methionine adenosyltransferase (EC 2.5.1.6). Genes: metK (CBE74_06680, A0A7Y4LIP8)
  L-methionine + ATP + H2O = S-adenosyl-L-methionine + phosphate + diphosphate [RHEA:21080]

Not placed at a step:
Other members. Genes: metK (CBE74_03515, A0A7Y4LJY7)

Pathway: S-adenosyl-L-methionine biosynthesis (amino-acid biosynthesis) in Corynebacterium silvaticum.
